Organism: Panicum hallii
Source: MapMan bin assignment (PLAZA 5.0)

Genes assigned to this bin (1):
- Pahal.1G438000

MapMan bin: RNA processing > RNA surveillance > mRNA deadenylation-dependent decay > mRNA decapping complex > hydrolase component DCP2
Identifier: 16.4.2.2.2
Parent bin: RNA processing > RNA surveillance > mRNA deadenylation-dependent decay > mRNA decapping complex
